Organism: Saccharum spontaneum
Source: WildsugarcaneCyc enzyme list, placed on PMN pathways by enzyme name (computationally predicted pathway/genome database)

Reactions in order:
1. 4-coumarate + coenzyme A + ATP => (E)-4-coumaroyl-CoA + AMP + diphosphate (EC 6.2.1.12)
   enzyme: 4-coumarate--CoA ligase, encoded by SSPON.04G0017080-3C, SSPON.04G0023370-2P, SSPON.04G0023370-3D, SSPON.01G0003030-4D, SSPON.01G0003040-3D, SSPON.01G0034480-3D, SSPON.04G0017080-4D, SSPON.01G0003030-2B, SSPON.01G0034480-1B, SSPON.01G0034530-1B, SSPON.02G0025840-1A, SSPON.02G0025840-1T, SSPON.01G0003030-3C, SSPON.01G0003040-2C, SSPON.01G0034480-1P, SSPON.01G0034480-2C, SSPON.06G0005400-1A, SSPON.06G0008380-1A, SSPON.02G0025840-2B, SSPON.02G0043310-1B, SSPON.04G0017080-1P, SSPON.06G0005400-2B, SSPON.06G0008380-2B, SSPON.04G0017080-2P, SSPON.06G0005400-3C, SSPON.06G0008380-3C, SSPON.04G0017080-3P, SSPON.01G0003030-1A, SSPON.06G0005400-4D, SSPON.06G0008380-4D, SSPON.04G0017080-4P, SSPON.01G0006390-1A, SSPON.01G0006400-1A, SSPON.01G0003040-1P, SSPON.04G0017080-1A, SSPON.04G0023370-1B, SSPON.04G0017080-2B, SSPON.04G0023370-1P, SSPON.04G0023370-2C, SSPON.02G0043320-3D
2. L-quinate + (E)-4-coumaroyl-CoA => trans-5-O-(4-coumaroyl)-D-quinate + coenzyme A (EC 2.3.1.133)
   enzyme: hydroxycinnamoyl-CoA quinate hydroxycinnamoyltransferase, encoded by SSPON.06G0005590-1A, SSPON.06G0005590-3C, SSPON.06G0005590-4D
3. H+ + trans-5-O-(4-coumaroyl)-D-quinate + dioxygen + NADPH => chlorogenate + H2O + NADP+ (EC 1.14.13.36)
   enzyme: trans-5-O-(4-coumaroyl)-D-quinate,NADPH:oxygen oxidoreductase (3-hydroxylating), encoded by SSPON.03G0004210-1A, SSPON.01G0043010-1T, SSPON.03G0004210-2B, SSPON.03G0004210-1P, SSPON.01G0043010-1B, SSPON.03G0004210-2P, SSPON.03G0004210-3P, SSPON.03G0004210-3C, SSPON.03G0004210-4P, SSPON.02G0003770-1P, SSPON.03G0004210-4D
4. chlorogenate + coenzyme A <=> (E)-caffeoyl-CoA + L-quinate (EC 2.3.1)
   no enzyme is linked to this step in the database
5. shikimate + (E)-4-coumaroyl-CoA => 4-coumaroylshikimate + coenzyme A (EC 2.3.1.133)
   enzyme: shikimate O-hydroxycinnamoyltransferase, encoded by SSPON.02G0054640-2D, SSPON.04G0001680-4D, SSPON.04G0008450-3D, SSPON.03G0020600-1A, SSPON.03G0020640-1P, SSPON.03G0020640-2P, SSPON.01G0037680-1B, SSPON.06G0034640-1D, SSPON.01G0012220-2B, SSPON.02G0014530-1A, SSPON.02G0016600-1A, SSPON.03G0035760-1B, SSPON.05G0032230-1C, SSPON.05G0032230-2D, SSPON.02G0014530-2B, SSPON.01G0012200-2C, SSPON.06G0004560-1A, SSPON.08G0004700-1A, SSPON.06G0004560-2B, SSPON.08G0012740-1A, SSPON.08G0012740-1T, SSPON.06G0026950-1B, SSPON.06G0004560-3C, SSPON.08G0012740-2B, SSPON.03G0020630-2D, SSPON.03G0035760-2T, SSPON.06G0026950-2C, SSPON.08G0004700-2C, SSPON.03G0046970-1D, SSPON.06G0004560-4D, SSPON.04G0001680-1A, SSPON.08G0012740-3C, SSPON.08G0012740-3T, SSPON.08G0027580-1C, SSPON.04G0008450-1A, SSPON.08G0012740-2P, SSPON.08G0012740-3P, SSPON.08G0012740-4D, SSPON.02G0014530-4D, SSPON.04G0001680-2B, SSPON.02G0016600-2D, SSPON.04G0008450-2B, SSPON.04G0001680-3C, SSPON.04G0007080-3C
   follows step 1
6. 4-coumaroylshikimate + NADPH + dioxygen + H+ => 5-O-caffeoylshikimate + NADP+ + H2O (EC 1.14.13.36)
   enzyme: p-coumaroyl ester 3'-hydroxylase, encoded by SSPON.03G0004210-1A, SSPON.01G0043010-1T, SSPON.03G0004210-2B, SSPON.03G0004210-1P, SSPON.01G0043010-1B, SSPON.03G0004210-2P, SSPON.03G0004210-3P, SSPON.03G0004210-3C, SSPON.03G0004210-4P, SSPON.01G0040520-2C, SSPON.03G0004210-4D
7. 5-O-caffeoylshikimate + coenzyme A => (E)-caffeoyl-CoA + shikimate (EC 2.3.1)
   enzyme: caffeoyl-CoA:shikimate O-(hydroxycinnamoyl)transferase, encoded by SSPON.01G0017790-3C, SSPON.03G0002420-1A, SSPON.03G0002420-2B, SSPON.02G0014540-1A, SSPON.03G0002420-1P, SSPON.01G0017790-2B, SSPON.03G0002420-2P, SSPON.02G0029840-1A, SSPON.03G0002420-3C, SSPON.02G0014540-2C, SSPON.08G0024490-1B, SSPON.08G0024490-1T, SSPON.08G0024490-2D
8. S-adenosyl-L-methionine + (E)-caffeoyl-CoA => H+ + feruloyl-CoA + S-adenosyl-L-homocysteine (EC 2.1.1.104)
   enzyme: caffeoyl-CoA O-methyltransferase, encoded by SSPON.06G0011200-3D, SSPON.02G0012120-1A, SSPON.06G0000920-1A, SSPON.06G0001170-1A, SSPON.06G0001170-1P, SSPON.06G0011200-1A, SSPON.06G0000920-2B, SSPON.06G0001170-2B, SSPON.06G0019370-1B, SSPON.06G0019410-1B, SSPON.08G0013970-1A, SSPON.06G0011200-2B, SSPON.06G0000920-3C, SSPON.06G0001170-3C, SSPON.02G0012120-2C, SSPON.08G0013970-2B, SSPON.06G0000920-4D, SSPON.06G0019370-3D, SSPON.08G0013970-3D, SSPON.02G0012120-3D, SSPON.06G0019370-2C
   follows step 4
9. H+ + feruloyl-CoA + NADPH => coniferaldehyde + NADP+ + coenzyme A (EC 1.2.1.44)
   enzyme: Cinnamoyl-CoA reductase, encoded by SSPON.01G0020780-1A, SSPON.01G0015240-2C, SSPON.04G0016880-2C, SSPON.03G0003520-1A, SSPON.03G0003520-1P, SSPON.03G0003530-1A, SSPON.04G0000970-3D, SSPON.01G0020780-3C, SSPON.03G0010420-1A, SSPON.03G0010450-1A, SSPON.04G0016880-3D, SSPON.03G0016150-1A, SSPON.03G0016160-1A, SSPON.03G0017430-1A, SSPON.03G0017450-1A, SSPON.01G0015240-3D, SSPON.01G0020780-4D, SSPON.01G0062710-2P, SSPON.01G0062720-1D, SSPON.03G0003530-2B, SSPON.02G0003910-1A, SSPON.06G0034220-1D, SSPON.06G0023360-1P, SSPON.02G0011450-1A, SSPON.02G0011460-1A, SSPON.06G0014810-2D, SSPON.02G0011480-1A, SSPON.02G0011490-1A, SSPON.03G0010420-2B, SSPON.03G0017430-2B, SSPON.07G0021320-1B, SSPON.03G0003520-1T, SSPON.03G0003520-2C, SSPON.07G0021320-2C, SSPON.02G0011430-2B, SSPON.02G0011470-2B, SSPON.02G0037060-1B, SSPON.03G0010420-1P, SSPON.03G0010420-3C, SSPON.07G0035200-1D, SSPON.02G0039630-1B, SSPON.03G0017430-3C, SSPON.03G0017460-1T, SSPON.06G0009870-1A, SSPON.06G0014810-1A, SSPON.08G0005600-1A, SSPON.08G0005600-1P, SSPON.08G0005610-1A, SSPON.08G0005630-1A, SSPON.06G0021200-1B, SSPON.03G0003520-3D, SSPON.02G0011450-2C, SSPON.08G0005630-2B, SSPON.08G0019660-1B, SSPON.02G0037060-2C, SSPON.02G0049180-1C, SSPON.03G0016150-2D, SSPON.03G0016160-2D, SSPON.02G0039630-2C, SSPON.02G0039630-1P, SSPON.08G0005600-2C, SSPON.08G0026140-1C, SSPON.04G0000970-1A, SSPON.04G0000980-1A, SSPON.04G0001000-1A, SSPON.08G0027590-1C, SSPON.06G0023360-2D, SSPON.08G0005610-2D, SSPON.08G0028650-1D, SSPON.04G0016880-1A, SSPON.02G0011430-4D, SSPON.02G0011450-3D, SSPON.02G0011470-4D, SSPON.02G0037060-3D, SSPON.01G0015240-1A, SSPON.02G0039630-3D, SSPON.04G0000970-2C, SSPON.04G0000980-1P, SSPON.04G0000980-2C, SSPON.04G0000980-2P
   enzyme: cinnamoyl-CoA reductase, encoded by SSPON.02G0011430-1A, SSPON.01G0020780-2B, SSPON.06G0009870-1P, SSPON.06G0009870-2P, SSPON.02G0011430-3C, SSPON.02G0011470-3C, SSPON.08G0028640-1D
10. H+ + coniferaldehyde + NADPH + dioxygen => 5-hydroxy-coniferaldehyde + NADP+ + H2O (EC 1.14.13)
   enzyme: coniferyl aldehyde 5-hydroxylase, encoded by SSPON.01G0021250-1A, SSPON.01G0021250-2P, SSPON.01G0021250-2C, SSPON.05G0016840-1A, SSPON.05G0016840-1T, SSPON.05G0016840-2C, SSPON.05G0016840-2T, SSPON.05G0016840-3D, SSPON.01G0021250-1P
11. S-adenosyl-L-methionine + 5-hydroxy-coniferaldehyde => H+ + S-adenosyl-L-homocysteine + sinapaldehyde (EC 2.1.1.68)
   no enzyme is linked to this step in the database
12. sinapaldehyde + NADPH + H+ => sinapyl alcohol + NADP+ (EC 1.1.1.195)
   enzyme: Cinnamyl-alcohol dehydrogenase, encoded by SSPON.04G0016410-3C, SSPON.04G0013460-3D, SSPON.05G0002520-1A, SSPON.05G0014550-1A, SSPON.02G0015000-1A, SSPON.02G0015100-1A, SSPON.05G0014550-2B, SSPON.05G0002520-2C, SSPON.05G0014550-3C, SSPON.05G0002520-1P, SSPON.05G0002520-3D, SSPON.05G0014550-4D, SSPON.02G0015100-2B, SSPON.02G0038100-1B, SSPON.06G0022980-1B, SSPON.06G0022990-1B, SSPON.06G0022980-2C, SSPON.02G0049870-1C, SSPON.02G0049880-1C, SSPON.06G0022980-3D, SSPON.04G0013460-1T, SSPON.04G0016410-1A, SSPON.02G0015100-1T, SSPON.02G0015100-3D, SSPON.02G0049870-2D, SSPON.04G0013460-1P, SSPON.04G0013460-2B, SSPON.04G0016410-2B
13. coniferaldehyde + NADPH + H+ => coniferyl alcohol + NADP+ (EC 1.1.1.195, 1.1.1.194)
   enzyme: Cinnamyl-alcohol dehydrogenase, encoded by SSPON.04G0016410-3C, SSPON.04G0013460-3D, SSPON.05G0002520-1A, SSPON.05G0014550-1A, SSPON.02G0015000-1A, SSPON.02G0015100-1A, SSPON.05G0014550-2B, SSPON.05G0002520-2C, SSPON.05G0014550-3C, SSPON.05G0002520-1P, SSPON.05G0002520-3D, SSPON.05G0014550-4D, SSPON.02G0015100-2B, SSPON.02G0038100-1B, SSPON.06G0022980-1B, SSPON.06G0022990-1B, SSPON.06G0022980-2C, SSPON.02G0049870-1C, SSPON.02G0049880-1C, SSPON.06G0022980-3D, SSPON.04G0013460-1T, SSPON.04G0016410-1A, SSPON.02G0015100-1T, SSPON.02G0015100-3D, SSPON.02G0049870-2D, SSPON.04G0013460-1P, SSPON.04G0013460-2B, SSPON.04G0016410-2B
   follows step 9
14. (E)-4-coumaroyl-CoA + NADPH + H+ => 4-coumaraldehyde + NADP+ + coenzyme A (EC 1.2.1.44)
   enzyme: coumaroyl coenzyme A reductase, encoded by SSPON.02G0011470-1A, SSPON.02G0011500-1A, SSPON.02G0011500-2B, SSPON.06G0005620-1A, SSPON.06G0005620-2B, SSPON.08G0012790-1A, SSPON.06G0005620-3C, SSPON.06G0021200-2C, SSPON.08G0012790-2B, SSPON.08G0022820-1B, SSPON.08G0022830-1B, SSPON.06G0005620-4D, SSPON.08G0012790-3C, SSPON.08G0022820-2C, SSPON.08G0012790-4D
   follows step 1
15. 4-coumaraldehyde + NADPH + H+ => 4-coumaryl alcohol + NADP+ (EC 1.1.1.195)
   enzyme: Cinnamyl-alcohol dehydrogenase, encoded by SSPON.04G0016410-3C, SSPON.04G0013460-3D, SSPON.05G0002520-1A, SSPON.05G0014550-1A, SSPON.02G0015000-1A, SSPON.02G0015100-1A, SSPON.05G0014550-2B, SSPON.05G0002520-2C, SSPON.05G0014550-3C, SSPON.05G0002520-1P, SSPON.05G0002520-3D, SSPON.05G0014550-4D, SSPON.02G0015100-2B, SSPON.02G0038100-1B, SSPON.06G0022980-1B, SSPON.06G0022990-1B, SSPON.06G0022980-2C, SSPON.02G0049870-1C, SSPON.02G0049880-1C, SSPON.06G0022980-3D, SSPON.04G0013460-1T, SSPON.04G0016410-1A, SSPON.02G0015100-1T, SSPON.02G0015100-3D, SSPON.02G0049870-2D, SSPON.04G0013460-1P, SSPON.04G0013460-2B, SSPON.04G0016410-2B

Genes (272): SSPON.04G0017080-3C, SSPON.04G0023370-2P, SSPON.04G0023370-3D, SSPON.01G0003030-4D, SSPON.01G0003040-3D, SSPON.01G0034480-3D, SSPON.04G0017080-4D, SSPON.01G0003030-2B, SSPON.01G0034480-1B, SSPON.01G0034530-1B, SSPON.02G0025840-1A, SSPON.02G0025840-1T, SSPON.01G0003030-3C, SSPON.01G0003040-2C, SSPON.01G0034480-1P, SSPON.01G0034480-2C, SSPON.06G0005400-1A, SSPON.06G0008380-1A, SSPON.02G0025840-2B, SSPON.02G0043310-1B, SSPON.04G0017080-1P, SSPON.06G0005400-2B, SSPON.06G0008380-2B, SSPON.04G0017080-2P, SSPON.06G0005400-3C, SSPON.06G0008380-3C, SSPON.04G0017080-3P, SSPON.01G0003030-1A, SSPON.06G0005400-4D, SSPON.06G0008380-4D, SSPON.04G0017080-4P, SSPON.01G0006390-1A, SSPON.01G0006400-1A, SSPON.01G0003040-1P, SSPON.04G0017080-1A, SSPON.04G0023370-1B, SSPON.04G0017080-2B, SSPON.04G0023370-1P, SSPON.04G0023370-2C, SSPON.02G0043320-3D, SSPON.06G0005590-1A, SSPON.06G0005590-3C, SSPON.06G0005590-4D, SSPON.03G0004210-1A, SSPON.01G0043010-1T, SSPON.03G0004210-2B, SSPON.03G0004210-1P, SSPON.01G0043010-1B, SSPON.03G0004210-2P, SSPON.03G0004210-3P, SSPON.03G0004210-3C, SSPON.03G0004210-4P, SSPON.02G0003770-1P, SSPON.03G0004210-4D, SSPON.02G0054640-2D, SSPON.04G0001680-4D, SSPON.04G0008450-3D, SSPON.03G0020600-1A, SSPON.03G0020640-1P, SSPON.03G0020640-2P, SSPON.01G0037680-1B, SSPON.06G0034640-1D, SSPON.01G0012220-2B, SSPON.02G0014530-1A, SSPON.02G0016600-1A, SSPON.03G0035760-1B, SSPON.05G0032230-1C, SSPON.05G0032230-2D, SSPON.02G0014530-2B, SSPON.01G0012200-2C, SSPON.06G0004560-1A, SSPON.08G0004700-1A, SSPON.06G0004560-2B, SSPON.08G0012740-1A, SSPON.08G0012740-1T, SSPON.06G0026950-1B, SSPON.06G0004560-3C, SSPON.08G0012740-2B, SSPON.03G0020630-2D, SSPON.03G0035760-2T, SSPON.06G0026950-2C, SSPON.08G0004700-2C, SSPON.03G0046970-1D, SSPON.06G0004560-4D, SSPON.04G0001680-1A, SSPON.08G0012740-3C, SSPON.08G0012740-3T, SSPON.08G0027580-1C, SSPON.04G0008450-1A, SSPON.08G0012740-2P, SSPON.08G0012740-3P, SSPON.08G0012740-4D, SSPON.02G0014530-4D, SSPON.04G0001680-2B, SSPON.02G0016600-2D, SSPON.04G0008450-2B, SSPON.04G0001680-3C, SSPON.04G0007080-3C, SSPON.01G0040520-2C, SSPON.01G0017790-3C, SSPON.03G0002420-1A, SSPON.03G0002420-2B, SSPON.02G0014540-1A, SSPON.03G0002420-1P, SSPON.01G0017790-2B, SSPON.03G0002420-2P, SSPON.02G0029840-1A, SSPON.03G0002420-3C, SSPON.02G0014540-2C, SSPON.08G0024490-1B, SSPON.08G0024490-1T, SSPON.08G0024490-2D, SSPON.06G0011200-3D, SSPON.02G0012120-1A, SSPON.06G0000920-1A, SSPON.06G0001170-1A, SSPON.06G0001170-1P, SSPON.06G0011200-1A, SSPON.06G0000920-2B, SSPON.06G0001170-2B, SSPON.06G0019370-1B, SSPON.06G0019410-1B, SSPON.08G0013970-1A, SSPON.06G0011200-2B, SSPON.06G0000920-3C, SSPON.06G0001170-3C, SSPON.02G0012120-2C, SSPON.08G0013970-2B, SSPON.06G0000920-4D, SSPON.06G0019370-3D, SSPON.08G0013970-3D, SSPON.02G0012120-3D, SSPON.06G0019370-2C, SSPON.01G0020780-1A, SSPON.01G0015240-2C, SSPON.04G0016880-2C, SSPON.03G0003520-1A, SSPON.03G0003520-1P, SSPON.03G0003530-1A, SSPON.04G0000970-3D, SSPON.01G0020780-3C, SSPON.03G0010420-1A, SSPON.03G0010450-1A, SSPON.04G0016880-3D, SSPON.03G0016150-1A, SSPON.03G0016160-1A, SSPON.03G0017430-1A, SSPON.03G0017450-1A, SSPON.01G0015240-3D, SSPON.01G0020780-4D, SSPON.01G0062710-2P, SSPON.01G0062720-1D, SSPON.03G0003530-2B, SSPON.02G0003910-1A, SSPON.06G0034220-1D, SSPON.06G0023360-1P, SSPON.02G0011430-1A, SSPON.02G0011450-1A, SSPON.02G0011460-1A, SSPON.06G0014810-2D, SSPON.02G0011480-1A, SSPON.02G0011490-1A, SSPON.03G0010420-2B, SSPON.03G0017430-2B, SSPON.01G0020780-2B, SSPON.07G0021320-1B, SSPON.03G0003520-1T, SSPON.03G0003520-2C, SSPON.07G0021320-2C, SSPON.02G0011430-2B, SSPON.02G0011470-2B, SSPON.02G0037060-1B, SSPON.03G0010420-1P, SSPON.03G0010420-3C, SSPON.07G0035200-1D, SSPON.02G0039630-1B, SSPON.03G0017430-3C, SSPON.03G0017460-1T, SSPON.06G0009870-1A, SSPON.06G0009870-1P, SSPON.06G0009870-2P, SSPON.06G0014810-1A, SSPON.08G0005600-1A, SSPON.08G0005600-1P, SSPON.08G0005610-1A, SSPON.08G0005630-1A, SSPON.06G0021200-1B, SSPON.03G0003520-3D, SSPON.02G0011450-2C, SSPON.08G0005630-2B, SSPON.08G0019660-1B, SSPON.02G0011430-3C, SSPON.02G0011470-3C, SSPON.02G0037060-2C, SSPON.02G0049180-1C, SSPON.03G0016150-2D, SSPON.03G0016160-2D, SSPON.02G0039630-2C, SSPON.02G0039630-1P, SSPON.08G0005600-2C, SSPON.08G0026140-1C, SSPON.04G0000970-1A, SSPON.04G0000980-1A, SSPON.04G0001000-1A, SSPON.08G0027590-1C, SSPON.06G0023360-2D, SSPON.08G0005610-2D, SSPON.08G0028640-1D, SSPON.08G0028650-1D, SSPON.04G0016880-1A, SSPON.02G0011430-4D, SSPON.02G0011450-3D, SSPON.02G0011470-4D, SSPON.02G0037060-3D, SSPON.01G0015240-1A, SSPON.02G0039630-3D, SSPON.04G0000970-2C, SSPON.04G0000980-1P, SSPON.04G0000980-2C, SSPON.04G0000980-2P, SSPON.01G0021250-1A, SSPON.01G0021250-2P, SSPON.01G0021250-2C, SSPON.05G0016840-1A, SSPON.05G0016840-1T, SSPON.05G0016840-2C, SSPON.05G0016840-2T, SSPON.05G0016840-3D, SSPON.01G0021250-1P, SSPON.04G0016410-3C, SSPON.04G0013460-3D, SSPON.05G0002520-1A, SSPON.05G0014550-1A, SSPON.02G0015000-1A, SSPON.02G0015100-1A, SSPON.05G0014550-2B, SSPON.05G0002520-2C, SSPON.05G0014550-3C, SSPON.05G0002520-1P, SSPON.05G0002520-3D, SSPON.05G0014550-4D, SSPON.02G0015100-2B, SSPON.02G0038100-1B, SSPON.06G0022980-1B, SSPON.06G0022990-1B, SSPON.06G0022980-2C, SSPON.02G0049870-1C, SSPON.02G0049880-1C, SSPON.06G0022980-3D, SSPON.04G0013460-1T, SSPON.04G0016410-1A, SSPON.02G0015100-1T, SSPON.02G0015100-3D, SSPON.02G0049870-2D, SSPON.04G0013460-1P, SSPON.04G0013460-2B, SSPON.04G0016410-2B, SSPON.02G0011470-1A, SSPON.02G0011500-1A, SSPON.02G0011500-2B, SSPON.06G0005620-1A, SSPON.06G0005620-2B, SSPON.08G0012790-1A, SSPON.06G0005620-3C, SSPON.06G0021200-2C, SSPON.08G0012790-2B, SSPON.08G0022820-1B, SSPON.08G0022830-1B, SSPON.06G0005620-4D, SSPON.08G0012790-3C, SSPON.08G0022820-2C, SSPON.08G0012790-4D

Pathway name: phenylpropanoid biosynthesis

Identifier: PWY-361
Synonyms: monolignol biosynthesis; monolignols biosynthesis; lignin biosynthesis
Pathway class: Lignin Biosynthesis; Secondary Cell Wall
Linked pathways: NADPH -> (S)-malate + NADP+ => pyruvate + CO2 + NADPH; sinapaldehyde -> ferulate and sinapate biosynthesis; coniferaldehyde -> monolignol glucosides biosynthesis -> ferulate and sinapate biosynthesis; 4-coumarate -> phenylpropanoid biosynthesis, initial reactions
Evidence in the reference record: experimental
References: PMID 14503002, 11960740

Summary (from the reference record of this pathway):
Lignin is a three dimensional polymer of phenylpropanoid alcohols (monolignols). Lignin is always associated with cell wall cellulose and hemicellulose, and provides mechanical rigidity to plant-supporting and plant-conducting tissues. There are three monolignols, p-coumaryl alcohol, coniferyl alcohol, and sinapyl alcohol. The relative amounts of these monolignols found in lignin show plant specificity. Gymnosperm lignins contain mainly coniferyl alcohol, angiosperm lignins contain both coniferyl alcohol and sinapyl alcohol, whereas all three types of monolignols are found within lignins of grasses. The transport of monolignols to the cell wall and their lignification to lignin is poorly understood. These events possibly involve glucosylation. Lignification is possibly catalyzed by peroxidase. In the past decade, the lignin biosynthesis pathway has been redrawn several times based on new genetic and biochemical evidences. The pathway depicted here only illustrates the major routes to lignin monomers.
